Hydrolases: acting on acid anhydrides (EC 3.6) in the metabolic network rhea_CLOAB of Clostridium acetobutylicum (strain ATCC 824 / DSM 792 / JCM 1419 / IAM 19013 / LMG 5710 / NBRC 13948 / NRRL B-527 / VKM B-1787 / 2291 / W)

- inorganic diphosphatase: diphosphate + H2O <=> H(+) + 2 phosphate [generic compartment 1]. Genes: CA_C2138. EC 3.6.1.1
- XTP/dITP diphosphatase: diphosphate + dIMP + H(+) <=> dITP + H2O [generic compartment 1]. Genes: CA_C2665. EC 3.6.1.66
- phosphoribosyl-ATP diphosphatase: diphosphate + H(+) + 1-(5-phospho-beta-D-ribosyl)-5'-AMP <=> 1-(5-phospho-beta-D-ribosyl)-ATP + H2O [generic compartment 1]. Genes: CA_C0943. EC 3.6.1.31
- acylphosphatase: an acyl phosphate + H2O <=> a carboxylate + phosphate [generic compartment 1]. Genes: CA_C2830. EC 3.6.1.7
- elongation factor 4: GDP + H(+) + phosphate <=> GTP + H2O [generic compartment 1]. Genes: CA_C1278. EC 3.6.5.n1
- XTP/dITP diphosphatase: XTP + H2O <=> XMP + diphosphate + H(+) [generic compartment 1]. Genes: CA_C2665. EC 3.6.1.66
- nucleotide diphosphatase: UTP + H2O <=> diphosphate + UMP + H(+) [generic compartment 1]. Genes: CA_C1240. EC 3.6.1.9
- XTP/dITP diphosphatase: IMP + diphosphate + H(+) <=> ITP + H2O [generic compartment 1]. Genes: CA_C2665. EC 3.6.1.66
- undecaprenyl-diphosphate phosphatase: di-trans,octa-cis-undecaprenyl diphosphate + H2O <=> di-trans,octa-cis-undecaprenyl phosphate + H(+) + phosphate [generic compartment 1]. Genes: CA_C0501 or CA_C0963. EC 3.6.1.27
- nucleotide diphosphatase: diphosphate + H(+) + dTMP <=> dTTP + H2O [generic compartment 1]. Genes: CA_C1240. EC 3.6.1.9
- dUTP diphosphatase: diphosphate + H(+) + dUMP <=> dUTP + H2O [generic compartment 1]. Genes: CA_C1425. EC 3.6.1.23
